Biosynthesis of unsaturated fatty acids - Mycolicibacter terrae
KEGG pathway mter01040
Organism: Mycolicibacter terrae (Prokaryotes > Bacteria > Actinomycetota > Mycolicibacter)
Derived from the reference map by orthology, which does not show that the pathway is active here.
Class: Metabolism > Lipid metabolism

Reactions
(6Z,9Z,12Z,15Z,18Z,21Z)-Tetracosahexaenoyl-CoA => (2E,6Z,9Z,12Z,15Z,18Z,21Z)-Tetracosaheptaenoyl-CoA. (6Z,9Z,12Z,15Z,18Z,21Z)-Tetracosahexaenoyl-CoA + Oxygen <=> (2E,6Z,9Z,12Z,15Z,18Z,21Z)-Tetracosaheptaenoyl-CoA + Hydrogen peroxide (R07934, EC 1.3.3.6). Catalysed by acyl-CoA oxidase: 4434518_01483.
(6Z,9Z,12Z,15Z,18Z)-Tetracosapentaenoyl-CoA => (2E,6Z,9Z,12Z,15Z,18Z)-Tetracosahexaenoyl-CoA. (6Z,9Z,12Z,15Z,18Z)-Tetracosapentaenoyl-CoA + Oxygen <=> (2E,6Z,9Z,12Z,15Z,18Z)-Tetracosahexaenoyl-CoA + Hydrogen peroxide (R07950, EC 1.3.3.6). Catalysed by acyl-CoA oxidase: 4434518_01483.
Palmitoyl-CoA => Hexadecanoic acid. Palmitoyl-CoA + H2O <=> CoA + Hexadecanoic acid (R01274, EC 3.1.2.20). Catalysed by acyl-CoA thioesterase II: tesB1_1 (4434518_02049), tesB2_2 (4434518_02316), tesB (4434518_02938), tesB1_2 (4434518_04006), tesB2_3 (4434518_04179).
Links Stearoyl-CoA and Oleoyl-CoA. Stearoyl-CoA + NADPH + H+ + Oxygen <=> Oleoyl-CoA + NADP+ + 2 H2O (R12048, EC 1.14.19.-). Catalysed by NADPH-dependent stearoyl-CoA 9-desaturase: desA3_2 (4434518_00069), desA3 (4434518_02477), desA3_1 (4434518_02904); stearoyl-CoA 9-desaturase NADPH oxidoreductase: 4434518_00068, 4434518_02476, 4434518_02905.
